Organism: Pectobacterium atrosepticum SCRI1043. Proteins placed by automatic annotation (unreviewed entries).

Sub-pathway: adenosylcobalamin from cob(II)yrinate a,c-diamide
Step 2 of 7: corrinoid adenosyltransferase (EC 2.5.1.17). Genes: btuR (ECA2290, Q6D4V0)
  2 cob(II)alamin + reduced [electron-transfer flavoprotein] + 2 ATP = 2 adenosylcob(III)alamin + 2 triphosphate + oxidized [electron-transfer flavoprotein] + 3 H(+) [RHEA:28671]
  2 cob(II)yrinate a,c diamide + reduced [electron-transfer flavoprotein] + 2 ATP = 2 adenosylcob(III)yrinate a,c-diamide + 2 triphosphate + oxidized [electron-transfer flavoprotein] + 3 H(+) [RHEA:11528]

Pathway: adenosylcobalamin biosynthesis (cofactor biosynthesis) in Pectobacterium atrosepticum SCRI1043.
